Dimethylallyl diphosphate biosynthesis in Gossypium raimondii

Class: Isoprenoid biosynthesis. Proteins placed by automatic annotation (unreviewed entries).

Sub-pathway: dimethylallyl diphosphate from isopentenyl diphosphate
Step 1 of 1: isopentenyl-diphosphate Delta-isomerase (EC 5.3.3.2). Genes: B456_004G262800 (A0A0D2PIS3)
  isopentenyl diphosphate = dimethylallyl diphosphate [RHEA:23284]

Not placed at a step:
Other members. Genes: B456_004G262800 (A0A0D2R4J7)
